Biosynthesis of various antibiotics - Ralstonia nicotianae
KEGG pathway rnc00998
Organism: Ralstonia nicotianae (Prokaryotes > Bacteria > Betaproteobacteria > Ralstonia)
The steps and any description are KEGG's general ones. This genome's genes are matched to them by orthology.
Class: Metabolism > Biosynthesis of other secondary metabolites

## Reactions
- Anthraniloyl-CoA => 2-Methylquinolin-4-ol. Anthraniloyl-CoA + 2 Malonyl-CoA <=> 2-Methylquinolin-4-ol + 3 CO2 + 3 CoA (R12049, EC 2.3.1.-). Catalysed by acyl carrier protein: acpP (GO999_22165), GO999_23815, GO999_23820, GO999_14495, acpP (GO999_11220).
- O-Phospho-L-serine => N-[(2S)-2-Amino-2-carboxyethyl]-L-glutamate. O-Phospho-L-serine + L-Glutamate <=> N-[(2S)-2-Amino-2-carboxyethyl]-L-glutamate + Orthophosphate (R11705, EC 2.5.1.140). Catalysed by N-(2-amino-2-carboxyethyl)-L-glutamate synthase: sbnA (GO999_24055).
- N-[(2S)-2-Amino-2-carboxyethyl]-L-glutamate => L-2,3-Diaminopropanoate. N-[(2S)-2-Amino-2-carboxyethyl]-L-glutamate + NAD+ + H2O <=> 2-Oxoglutarate + L-2,3-Diaminopropanoate + NADH + H+ (R11655, EC 1.5.1.51). Catalysed by N-[(2S)-2-amino-2-carboxyethyl]-L-glutamate dehydrogenase: sbnB (GO999_24060).
